A KEGG organism pathway
Organism: Sphingopyxis granuli (Prokaryotes > Bacteria > Alphaproteobacteria > Sphingopyxis)
Derived from the reference map by orthology, which does not show that the pathway is active here.

[Genes]
- folA (SGRAN_3905): Dihydrofolate reductase [K00287; EC 1.5.1.3]
- metH (SGRAN_1021): Methionine synthase, vitamin-B12 dependent [K00548; EC 2.1.1.13]
- metH2 (SGRAN_1023): Methionine synthase, vitamin-B12 dependent [K00548; EC 2.1.1.13]
- thyA (SGRAN_2142): Thymidylate synthase [K00560; EC 2.1.1.45]
- glyA (SGRAN_2438): Serine hydroxymethyltransferase [K00600; EC 2.1.2.1]
- SGRAN_2153: 5-formyltetrahydrofolate cyclo-ligase [K01934; EC 6.3.3.2]

The pathway described above: Folate transport and metabolism - Sphingopyxis granuli
KEGG pathway sgi04981
Class: Organismal Systems > Digestive system
